# PK00778.1 targets

Organism: Cannabis sativa
Source: PlantRegMap
Method: promoter scan with the factor's binding motif, no further support

Genes with the motif in their promoter (1793):
PK00007.2, PK00010.1, PK00030.1, PK00030.2, PK00059.1, PK00070.1, PK00072.1_3, PK00091.2_2, PK00128.1, PK00128.2, PK00139.1_3, PK00147.1, PK00171.1, PK00202.1, PK00230.1, PK00230.2, PK00232.1_2, PK00232.1_3, PK00239.1, PK00260.1_15, PK00260.1_173, PK00260.1_24, PK00275.4, PK00289.1_2, PK00289.1_3,
PK00290.1, PK00290.1_2, PK00338.1_3, PK00366.2, PK00375.1, PK00393.1, PK00393.1_2, PK00474.1, PK00474.2, PK00474.2_2, PK00476.2, PK00507.1_2, PK00507.1_3, PK00507.2_2, PK00507.2_3, PK00526.3, PK00555.1_2, PK00555.2_2, PK00565.1_3, PK00565.3, PK00572.1_3, PK00582.1, PK00582.1_2, PK00599.1_2, PK00599.1_3,
PK00620.1, PK00620.1_2, PK00648.1_3, PK00661.1, PK00661.2, PK00670.2, PK00738.1_2, PK00749.1_2, PK00749.2, PK00757.1, PK00757.2, PK00762.1_3, PK00762.2_3, PK00762.3_3, PK00768.1_2, PK00776.2, PK00801.1_4, PK00801.2_2, PK00834.1_5, PK00834.2_4, PK00834.3_2, PK00838.1_2, PK00876.2_2, PK00915.1_2, PK00915.2,
PK00915.3, PK00915.4, PK00942.1, PK00975.1, PK00975.1_2, PK00984.1, PK00989.1_4, PK00997.1_4, PK01023.10, PK01023.14_110, PK01023.14_123, PK01023.2_3, PK01023.3_3, PK01023.7_4, PK01039.1, PK01053.1_2, PK01059.1_2, PK01069.1, PK01073.1, PK01073.3, PK01094.1_3, PK01100.3_5, PK01125.1_2, PK01159.1, PK01159.1_3,
PK01198.2, PK01223.1, PK01271.1, PK01285.1_2, PK01291.1, PK01291.2, PK01297.1_3, PK01297.2_3, PK01302.1, PK01303.1_2, PK01303.1_4, PK01303.3_2, PK01303.3_3, PK01382.2, PK01383.1, PK01388.3_3, PK01391.1_4, PK01391.1_5, PK01401.2, PK01422.1, PK01425.1, PK01430.1, PK01432.1_4, PK01482.1, PK01487.1_411,
PK01487.1_743, PK01491.1, PK01520.1, PK01520.1_4, PK01556.3, PK01556.3_10, PK01556.3_12, PK01556.3_14, PK01556.3_16, PK01556.3_17, PK01556.3_18, PK01556.3_19, PK01556.3_2, PK01556.3_20, PK01556.3_3, PK01556.3_4, PK01556.3_5, PK01556.3_6, PK01556.3_7, PK01556.3_8, PK01556.3_9, PK01568.1_2, PK01590.1, PK01590.2, PK01594.1_2,
PK01594.2_2, PK01605.1, PK01605.3, PK01605.4, PK01608.1_2, PK01613.1, PK01625.1, PK01625.1_2, PK01654.2_2, PK01657.1_4, PK01657.1_6, PK01661.1_3, PK01665.5, PK01668.1_3, PK01705.1, PK01720.1, PK01730.1_2, PK01734.2, PK01734.2_2, PK01738.2_4, PK01819.1, PK01844.1_5, PK01904.2, PK01904.3, PK01908.1_2,
PK01925.1, PK01927.3_3, PK01941.1, PK01956.1_5, PK01958.1, PK01958.3, PK01958.3_2, PK01970.1_45, PK01991.1_2, PK01991.1_4, PK01993.1_4, PK01993.2_2, PK02005.1, PK02019.1_3, PK02061.1_2, PK02061.1_3, PK02073.2, PK02076.1, PK02101.1_2, PK02126.1_2, PK02137.1_3, PK02137.1_5, PK02159.1, PK02159.1_2, PK02163.4,
PK02165.2, PK02209.1_3, PK02209.2_2, PK02216.1, PK02234.3_3, PK02239.1_3, PK02239.1_5, PK02267.1_5, PK02271.1_7, PK02282.1_3, PK02282.2_2, PK02310.1_2, PK02310.1_3, PK02329.1_19, PK02341.1_2, PK02341.2, PK02376.1, PK02376.1_2, PK02392.1_3, PK02392.1_4, PK02394.1, PK02412.1, PK02437.1, PK02530.1_2, PK02549.1,
PK02557.1, PK02557.1_2, PK02630.1, PK02665.1_2, PK02665.2, PK02677.1_109, PK02677.1_12, PK02677.1_149, PK02677.1_167, PK02677.1_174, PK02677.1_193, PK02677.1_199, PK02677.1_29, PK02677.1_32, PK02677.1_34, PK02677.1_35, PK02677.1_40, PK02677.1_44, PK02677.1_45, PK02677.1_46, PK02677.1_50, PK02677.1_71, PK02677.1_74, PK02677.1_75, PK02677.1_86,
PK02677.1_9, PK02677.2_105, PK02677.2_12, PK02677.2_136, PK02677.2_185, PK02677.2_201, PK02677.2_208, PK02677.2_232, PK02677.2_238, PK02677.2_33, PK02677.2_36, PK02677.2_40, PK02677.2_41, PK02677.2_47, PK02677.2_53, PK02677.2_56, PK02677.2_57, PK02677.2_61, PK02677.2_85, PK02677.2_86, PK02677.2_89, PK02677.2_9, PK02677.2_92, PK02677.3_5, PK02689.2_2,
PK02689.3, PK02694.1_4, PK02707.1_2, PK02707.1_3, PK02707.1_4, PK02709.1_2, PK02712.1, PK02729.1, PK02729.1_2, PK02729.2, PK02729.2_2, PK02780.2, PK02787.1_6, PK02799.1_2, PK02799.1_3, PK02799.1_4, PK02906.2, PK02906.3, PK02929.1, PK02929.2, PK02960.1_2, PK02960.1_3, PK02975.1, PK02979.1_3, PK02979.3_3,
PK02987.2_241, PK02987.2_38, PK02987.4_282, PK02987.4_295, PK02987.4_47, PK03002.1, PK03019.1, PK03030.1, PK03030.1_2, PK03045.3, PK03045.3_2, PK03155.1, PK03171.1_5, PK03171.1_6, PK03189.1, PK03207.2_2, PK03244.1, PK03283.1, PK03295.1_3, PK03302.1_2, PK03305.1_4, PK03320.1, PK03330.1, PK03330.1_2, PK03330.2,
PK03330.2_2, PK03331.2, PK03342.1, PK03360.1_2, PK03372.2, PK03372.3, PK03388.3_2, PK03389.3, PK03415.1, PK03422.1, PK03437.1, PK03474.1_3, PK03475.1, PK03477.1_3, PK03486.1, PK03511.1_3, PK03511.3, PK03515.1, PK03541.2, PK03553.1_2, PK03561.1, PK03590.1_2, PK03598.1_4, PK03627.1, PK03632.1,
PK03639.1, PK03639.1_5, PK03657.1_3, PK03724.1, PK03815.1, PK03823.1_3, PK03837.5, PK03851.3, PK03851.3_2, PK03855.1_3, PK03855.2_2, PK03883.1, PK03888.1_2, PK03907.1_4, PK03914.1, PK03926.1_2, PK03926.1_4, PK03948.1_2, PK03958.1, PK04018.1, PK04020.3_2, PK04024.1_2, PK04024.2, PK04025.2_2, PK04025.2_3,
PK04064.1_2, PK04067.1, PK04067.1_2, PK04091.1_2, PK04091.1_3, PK04094.1_3, PK04116.1, PK04139.1, PK04163.1_3, PK04266.1_2, PK04310.1, PK04323.1_3, PK04380.1_2, PK04380.1_3, PK04380.2, PK04380.2_2, PK04457.1, PK04461.1_3, PK04487.1_3, PK04488.1, PK04498.1, PK04512.1, PK04531.1_5, PK04546.1, PK04565.1_5,
PK04567.1_5, PK04575.1_3, PK04575.1_4, PK04586.1, PK04586.1_2, PK04586.1_3, PK04586.1_4, PK04636.1, PK04700.1, PK04702.1_20, PK04739.1, PK04739.1_2, PK04750.2, PK04751.2, PK04759.2_3, PK04765.1_3, PK04829.1_2, PK04844.4, PK04844.6, PK04849.1, PK04859.2_2, PK04918.1_4, PK04941.1_2, PK04941.1_3, PK04941.1_4,
PK04979.1, PK04982.1_2, PK04982.2_2, PK05001.1, PK05003.3, PK05003.3_2, PK05003.4, PK05003.4_2, PK05022.1, PK05022.1_2, PK05022.2, PK05022.2_2, PK05048.1, PK05062.1, PK05081.1, PK05103.3, PK05103.4, PK05109.1, PK05119.1, PK05119.2_2, PK05131.3, PK05131.3_2, PK05193.1, PK05194.1, PK05194.1_2,
PK05197.2, PK05230.1, PK05230.1_4, PK05238.1, PK05238.1_2, PK05238.1_3, PK05336.2, PK05336.3, PK05339.3, PK05381.2, PK05393.1, PK05393.1_2, PK05394.1, PK05435.1, PK05447.1, PK05447.1_3, PK05454.1_2, PK05474.1, PK05476.2_3, PK05476.2_7, PK05516.1, PK05526.1_3, PK05526.2_3, PK05547.1, PK05553.2,
PK05553.2_2, PK05572.1, PK05572.6, PK05577.1_4, PK05577.2, PK05577.2_2, PK05579.2, PK05591.1, PK05654.3_3, PK05658.1_2, PK05658.1_5, PK05662.1_2, PK05682.1, PK05714.1, PK05746.1_2, PK05760.1_5, PK05832.1_2, PK05852.1, PK05867.1, PK05922.1_2, PK05922.2, PK05984.4, PK05984.7, PK06003.2, PK06004.1,
PK06009.1_4, PK06009.3_2, PK06010.1_4, PK06018.1, PK06048.1, PK06048.1_3, PK06060.1, PK06076.1, PK06076.1_2, PK06106.1_2, PK06109.1_2, PK06138.1, PK06159.1, PK06159.2, PK06161.1_3, PK06175.1, PK06175.1_2, PK06177.1, PK06183.1, PK06183.1_3, PK06232.1, PK06232.2_3, PK06232.6, PK06250.1_2, PK06287.1,
PK06287.2, PK06292.1, PK06292.1_2, PK06325.1, PK06331.1_2, PK06352.1, PK06353.1_2, PK06360.1, PK06376.1, PK06424.1, PK06424.1_2, PK06431.1, PK06450.1, PK06450.1_2, PK06465.2_3, PK06465.3, PK06465.4_2, PK06474.2, PK06512.2, PK06515.2, PK06515.3_3, PK06533.3, PK06575.1, PK06614.4_196, PK06614.4_218,
PK06614.4_225, PK06614.4_64, PK06623.1, PK06641.1, PK06667.1, PK06703.1_2, PK06703.2, PK06727.1, PK06751.1, PK06759.1_3, PK06792.1, PK06808.2_2, PK06828.1, PK06849.1, PK06900.1_2, PK06920.1_2, PK06957.2, PK06957.2_2, PK06960.1, PK06960.1_3, PK06970.1_3, PK06970.1_4, PK07006.1, PK07020.2, PK07025.2_4,
PK07034.1, PK07109.1, PK07115.1, PK07144.2, PK07170.1, PK07240.1_3, PK07240.1_4, PK07255.2, PK07255.2_3, PK07264.1, PK07265.1, PK07265.1_2, PK07301.4, PK07312.1, PK07379.1, PK07379.1_2, PK07390.1, PK07421.1, PK07421.1_2, PK07448.2, PK07448.2_2, PK07551.1_2, PK07560.1_3, PK07592.1_5, PK07604.1,
PK07604.1_2, PK07624.1_3, PK07667.1, PK07699.1, PK07750.1, PK07750.1_2, PK07812.1_2, PK07836.1_3, PK07836.1_4, PK07842.1_3, PK07866.1_3, PK07894.1_6, PK07896.2, PK07901.1, PK07951.1_2, PK07951.1_3, PK07951.1_4, PK07973.1_2, PK07976.2_2, PK07976.2_3, PK08009.2_3, PK08050.1, PK08050.1_2, PK08050.3, PK08052.1_3,
PK08052.2, PK08052.2_2, PK08079.1_3, PK08080.1, PK08084.2, PK08086.1, PK08090.1_3, PK08094.1, PK08143.1_3, PK08143.1_4, PK08153.1, PK08155.1_3, PK08190.1_3, PK08203.1_4, PK08218.1, PK08218.1_2, PK08246.1_3, PK08258.2, PK08258.2_3, PK08273.1, PK08296.1, PK08320.1, PK08320.1_2, PK08330.1, PK08370.1_2,
PK08381.1_2, PK08412.1, PK08412.1_3, PK08420.2, PK08422.1, PK08422.1_2, PK08452.1, PK08460.3, PK08466.1, PK08466.2, PK08491.1, PK08506.1_2, PK08508.1, PK08508.2, PK08549.1_3, PK08568.1, PK08569.1_4, PK08569.2_2, PK08612.1_3, PK08641.1, PK08641.1_2, PK08668.1_2, PK08686.1, PK08686.1_2, PK08686.1_3,
PK08714.1, PK08745.1, PK08765.1, PK08815.1, PK08815.2, PK08834.1_3, PK08834.1_4, PK08864.1, PK08864.1_2, PK08881.1_3, PK08901.1, PK08966.3, PK08966.3_2, PK08967.1_2, PK09013.1, PK09035.1_2, PK09129.1_2, PK09140.1_2, PK09172.1, PK09218.1, PK09226.1, PK09252.1, PK09266.1_2, PK09266.1_4, PK09276.1_2,
PK09288.2, PK09314.1_2, PK09340.1, PK09389.1_2, PK09389.2, PK09396.1, PK09414.1, PK09419.1, PK09419.1_2, PK09423.1, PK09441.1, PK09441.1_2, PK09477.1_3, PK09477.1_4, PK09489.1_2, PK09527.1, PK09537.1, PK09537.1_2, PK09537.2, PK09537.2_2, PK09544.1, PK09554.1, PK09575.1_2, PK09607.1, PK09629.1,
PK09641.1_2, PK09658.1, PK09675.1, PK09722.1_2, PK09722.1_3, PK09769.1, PK09857.1, PK09857.2_4, PK09861.1_18, PK09861.1_23, PK09861.1_24, PK09862.1_2, PK09862.2, PK09888.1_4, PK09888.1_5, PK09896.1_2, PK09922.1, PK09940.1_2, PK09952.3_2, PK09989.1_4, PK09998.1, PK09998.1_4, PK10003.1_3, PK10003.2_3, PK10025.1,
PK10042.3, PK10042.3_2, PK10051.1_3, PK10069.1_2, PK10071.1_2, PK10120.1, PK10123.1, PK10123.1_2, PK10139.1, PK10139.1_2, PK10192.3, PK10192.3_3, PK10242.1, PK10242.2, PK10261.1_2, PK10287.1, PK10297.1_3, PK10297.2, PK10342.1_3, PK10346.2, PK10346.2_2, PK10364.1_2, PK10395.1, PK10510.1_2, PK10526.1,
PK10540.1, PK10540.1_2, PK10551.2, PK10551.2_2, PK10554.1, PK10554.2, PK10556.8, PK10624.1, PK10701.1_3, PK10701.1_5, PK10703.2, PK10718.1_4, PK10718.2_3, PK10744.1_2, PK10754.2, PK10773.1, PK10773.1_2, PK10798.1, PK10832.1_5, PK10836.7, PK10852.3, PK10852.3_2, PK10871.1_2, PK10921.1, PK10936.1_3,
PK10950.1, PK10954.1, PK10983.1_3, PK10983.22_2, PK10983.2_4, PK10983.31, PK10983.4_12, PK10983.5_19, PK10987.1_2, PK10987.1_3, PK10997.1, PK11049.1_2, PK11049.4, PK11067.1, PK11104.1, PK11119.1_2, PK11119.1_3, PK11123.1_2, PK11144.1, PK11176.1, PK11176.6, PK11213.1_2, PK11240.2_3, PK11258.1_3, PK11258.1_5,
PK11274.2, PK11281.1_2, PK11281.1_5, PK11287.1, PK11303.1, PK11315.1, PK11357.3, PK11388.1, PK11438.1, PK11505.1, PK11505.1_2, PK11582.1, PK11652.1_5, PK11721.1, PK11735.1_3, PK11739.1_2, PK11743.1, PK11743.1_2, PK11811.1, PK11815.1, PK11843.3_2, PK11843.5_2, PK11855.1, PK11864.2, PK11868.1,
PK11903.1, PK11930.2_2, PK11933.1, PK11934.1, PK11948.1, PK12007.6, PK12075.1, PK12101.1, PK12101.1_2, PK12105.1, PK12114.3_2, PK12132.24, PK12181.1_2, PK12188.1_11, PK12188.1_8, PK12217.1, PK12217.2, PK12245.1_2, PK12249.1, PK12249.1_2, PK12262.1_2, PK12262.1_5, PK12264.1_5, PK12306.1, PK12310.1,
PK12314.1_2, PK12319.2, PK12319.2_2, PK12353.1, PK12379.1, PK12379.1_2, PK12444.1_4, PK12494.1, PK12494.1_2, PK12500.1_2, PK12515.2, PK12580.1, PK12581.2, PK12581.2_2, PK12602.3, PK12602.3_2, PK12627.1_2, PK12629.1_3, PK12643.1, PK12665.1, PK12670.1_3, PK12670.1_4, PK12679.1, PK12717.2, PK12731.1_3,
PK12732.1, PK12738.1, PK12738.1_2, PK12763.1, PK12783.1, PK12784.1, PK12814.1_5, PK12818.20_3, PK12818.2_3, PK12840.1, PK12853.1_2, PK12856.1, PK12856.1_2, PK12887.1, PK12897.1_2, PK12906.1, PK12906.1_2, PK12932.1_2, PK12974.1, PK12974.1_2, PK13004.1, PK13004.1_3, PK13007.1, PK13007.1_2, PK13020.1,
PK13020.1_2, PK13020.2, PK13020.2_2, PK13020.3, PK13050.1, PK13053.1, PK13056.1, PK13056.2, PK13101.1_3, PK13104.1_2, PK13128.1, PK13162.1, PK13169.1, PK13180.1_2, PK13214.1_3, PK13245.1, PK13245.2, PK13279.1_2, PK13283.1_3, PK13308.1, PK13314.1, PK13317.1, PK13317.2, PK13379.1_2, PK13429.1_3,
PK13430.1, PK13430.1_2, PK13430.2, PK13430.2_2, PK13444.1, PK13444.2, PK13444.2_2, PK13471.1_2, PK13471.1_3, PK13496.1, PK13600.1_4, PK13611.1_4, PK13611.1_5, PK13624.2, PK13669.1, PK13692.4_16, PK13735.1, PK13738.1, PK13747.2, PK13758.1, PK13758.2, PK13760.1_2, PK13760.1_3, PK13798.1, PK13824.1,
PK13899.2_2, PK13910.1, PK13910.1_2, PK13930.1, PK13931.1, PK13931.1_3, PK13968.1, PK13971.1, PK13986.1, PK14047.1, PK14064.1, PK14075.1, PK14075.2, PK14087.1_2, PK14094.1, PK14094.1_2, PK14141.1, PK14141.2, PK14173.1, PK14233.3, PK14266.1, PK14278.9, PK14282.2, PK14282.2_2, PK14282.2_3,
PK14300.2, PK14331.1_2, PK14331.1_3, PK14348.1, PK14369.1, PK14387.1, PK14393.1_3, PK14397.1_2, PK14451.2, PK14470.1, PK14470.4, PK14474.1, PK14474.1_4, PK14476.1_2, PK14486.1_3, PK14490.1, PK14504.1, PK14504.1_2, PK14530.1, PK14544.1_3, PK14555.1_2, PK14605.1, PK14633.1_3, PK14633.1_5, PK14641.1_7,
PK14641.2_2, PK14693.1_3, PK14693.1_4, PK14700.1_3, PK14702.1, PK14809.1, PK14816.1_2, PK14816.2_2, PK14831.1_2, PK14865.1, PK14925.1, PK14946.1_2, PK14949.1, PK14976.1, PK14989.1, PK15021.1, PK15055.1, PK15055.1_2, PK15064.1, PK15099.2, PK15101.2, PK15101.2_2, PK15112.1, PK15112.1_2, PK15123.1,
PK15138.1, PK15138.1_2, PK15165.1, PK15211.1_2, PK15267.1_2, PK15311.1, PK15311.1_2, PK15311.2, PK15311.2_2, PK15316.1, PK15323.1_5, PK15323.2_6, PK15324.2, PK15342.1, PK15342.1_4, PK15351.3, PK15351.3_2, PK15352.1_2, PK15364.1, PK15364.1_2, PK15373.1_2, PK15373.1_3, PK15386.1_10, PK15393.1, PK15393.2,
PK15441.1, PK15462.2, PK15471.1, PK15471.1_2, PK15471.2, PK15471.2_2, PK15486.1, PK15486.1_2, PK15488.2_2, PK15540.1, PK15550.1, PK15550.1_2, PK15569.1, PK15623.1, PK15674.1, PK15702.1_2, PK15783.1, PK15813.1, PK15834.1_3, PK15834.2_3, PK15840.1_2, PK15873.1_2, PK15883.1_3, PK15900.1_3, PK15900.1_4,
PK15909.1, PK15937.1, PK15964.1_3, PK15964.1_4, PK15996.2, PK15997.1, PK16005.1, PK16022.1, PK16035.1, PK16073.1_21, PK16103.1_2, PK16123.1, PK16125.2, PK16127.1, PK16127.1_2, PK16175.1, PK16175.1_3, PK16175.1_5, PK16234.1, PK16249.1_2, PK16250.1, PK16250.1_2, PK16250.1_3, PK16250.2_13, PK16273.1_3,
PK16273.3, PK16282.1, PK16299.1_140, PK16299.1_151, PK16299.1_17, PK16299.1_23, PK16299.1_270, PK16299.1_380, PK16300.1, PK16339.1, PK16352.1_3, PK16352.2, PK16367.1, PK16377.1_2, PK16381.1, PK16402.1, PK16406.1, PK16445.1, PK16445.1_2, PK16455.1_3, PK16455.2, PK16499.1_2, PK16512.1_2, PK16512.2_2, PK16562.1,
PK16564.1_3, PK16614.1_3, PK16615.1_2, PK16615.1_4, PK16615.2_2, PK16615.2_3, PK16660.1, PK16693.1, PK16727.1, PK16727.2_2, PK16753.1_3, PK16812.1_2, PK16822.1, PK16839.1, PK16848.1_2, PK16861.1, PK16862.1, PK16888.1_2, PK16888.2, PK16897.1_4, PK16897.1_5, PK16925.1_3, PK16925.1_4, PK16994.1_2, PK17007.2,
PK17012.1_5, PK17025.1_2, PK17075.1_3, PK17100.1_2, PK17114.1_3, PK17114.1_4, PK17114.1_5, PK17134.1_2, PK17134.1_3, PK17181.1, PK17181.1_2, PK17181.1_3, PK17196.1, PK17196.1_2, PK17207.1_2, PK17207.1_3, PK17230.1_2, PK17256.1, PK17279.2, PK17279.2_2, PK17283.1, PK17322.1_2, PK17327.1_4, PK17346.1_4, PK17346.1_6,
PK17346.2, PK17365.1, PK17381.1_2, PK17385.1, PK17437.1, PK17439.1, PK17496.1_2, PK17519.1, PK17519.1_2, PK17519.1_3, PK17519.2, PK17519.2_2, PK17519.2_3, PK17529.1_4, PK17529.1_5, PK17531.1_6, PK17542.1_2, PK17560.1, PK17560.1_2, PK17560.2_2, PK17560.5, PK17598.1, PK17622.1, PK17657.1, PK17707.1_4,
PK17707.2_2, PK17717.1, PK17750.1_2, PK17753.1, PK17778.1, PK17861.1, PK17861.2, PK17873.1_4, PK17875.1_2, PK17875.1_3, PK17892.1, PK17892.1_2, PK17927.1, PK17927.2, PK17944.1, PK17944.1_2, PK17967.1_3, PK17968.1, PK18000.1_3, PK18000.1_4, PK18015.1, PK18026.1_2, PK18042.1, PK18042.2, PK18057.1_2,
PK18057.1_3, PK18057.2, PK18205.1, PK18276.1, PK18299.2, PK18301.1, PK18319.1, PK18339.1, PK18339.1_2, PK18357.1, PK18360.1_2, PK18360.2, PK18390.1, PK18390.1_2, PK18410.1_2, PK18410.1_3, PK18415.1_4, PK18441.1, PK18441.1_4, PK18508.1, PK18545.1_2, PK18587.1_10, PK18600.1_4, PK18624.1_2, PK18634.1_2,
PK18635.2, PK18649.1, PK18665.1, PK18665.1_2, PK18678.1, PK18684.1_3, PK18685.2, PK18694.1, PK18694.1_3, PK18697.1, PK18697.1_2, PK18700.1, PK18702.1, PK18724.2_2, PK18802.1, PK18810.1, PK18915.1_11, PK18915.1_3, PK18935.1, PK18935.1_2, PK18955.1, PK18960.2, PK18964.1, PK18978.1_2, PK19012.1_3,
PK19012.4, PK19012.4_2, PK19055.1, PK19070.1_2, PK19080.1, PK19081.1_3, PK19113.1_5, PK19130.1_4, PK19145.1_17, PK19145.2_22, PK19173.2, PK19179.2_2, PK19197.1, PK19198.1, PK19218.1, PK19234.1, PK19303.1_2, PK19321.1_5, PK19333.1, PK19333.1_3, PK19341.1, PK19380.1, PK19390.1, PK19431.1, PK19484.1,
PK19514.1, PK19550.1_2, PK19550.2_2, PK19564.1, PK19583.1_4, PK19602.1, PK19635.2, PK19640.1, PK19640.1_2, PK19640.2, PK19640.2_2, PK19716.2_2, PK19746.1, PK19768.1_3, PK19770.1_2, PK19813.1_2, PK19813.2_2, PK19813.3_3, PK19863.1, PK19915.1, PK19915.1_2, PK19960.1, PK19978.1, PK19984.1_2, PK19993.1_2,
PK20013.1, PK20038.1, PK20046.1, PK20130.1, PK20150.1, PK20164.1_2, PK20192.1, PK20216.1_3, PK20271.1_3, PK20374.1_2, PK20391.1, PK20391.1_3, PK20422.1, PK20422.1_2, PK20446.1, PK20455.1_2, PK20477.1, PK20551.1, PK20554.1_2, PK20556.1_2, PK20587.1, PK20599.1_2, PK20606.1_3, PK20642.2, PK20642.2_2,
PK20669.1, PK20686.1, PK20710.1, PK20724.1, PK20739.1, PK20742.1_2, PK20745.1_2, PK20768.1_2, PK20790.1, PK20812.1_2, PK20857.1, PK20870.1, PK20874.1, PK20880.1_2, PK20932.1, PK21099.1, PK21130.1, PK21132.1, PK21137.1_2, PK21141.1_2, PK21149.1, PK21150.1_3, PK21150.1_5, PK21157.1, PK21157.1_2,
PK21186.1_2, PK21219.1_13, PK21219.1_15, PK21219.1_18, PK21219.1_23, PK21219.1_3, PK21219.1_6, PK21237.1_3, PK21245.1, PK21245.2, PK21245.2_2, PK21295.1, PK21316.1_2, PK21365.1_2, PK21446.1, PK21446.1_2, PK21453.1_2, PK21469.1, PK21474.2, PK21494.1, PK21512.1_4, PK21512.2, PK21512.2_2, PK21512.2_3, PK21513.1_3,
PK21520.1_3, PK21520.1_4, PK21636.1_2, PK21648.1, PK21667.1, PK21703.1_2, PK21740.1_2, PK21740.1_3, PK21810.1, PK21832.1, PK21959.1, PK21959.1_2, PK22009.1_4, PK22022.1_2, PK22025.1, PK22036.1_2, PK22068.1_2, PK22068.1_3, PK22068.1_5, PK22172.1, PK22185.2, PK22254.1, PK22259.1, PK22259.1_3, PK22263.1_2,
PK22275.1, PK22304.1, PK22308.1_2, PK22308.1_3, PK22313.2, PK22347.1, PK22347.1_2, PK22411.1, PK22411.1_2, PK22431.1_2, PK22438.1, PK22458.1, PK22458.1_5, PK22458.2, PK22458.2_5, PK22493.1_2, PK22494.1_2, PK22589.1, PK22589.1_6, PK22590.1_3, PK22591.1_2, PK22594.1, PK22629.1, PK22663.1, PK22663.1_2,
PK22670.1_2, PK22680.1_2, PK22684.1, PK22684.1_3, PK22703.1, PK22728.1, PK22845.1, PK22846.1, PK22907.1, PK22918.1_2, PK22918.1_3, PK22948.1_2, PK22950.1_2, PK22950.1_3, PK22960.1_29, PK22961.1_2, PK22994.1, PK23091.1_2, PK23166.1, PK23166.1_2, PK23169.1_2, PK23191.1_2, PK23208.1, PK23208.1_3, PK23234.1,
PK23236.1_2, PK23247.1_2, PK23249.1, PK23253.1, PK23253.1_2, PK23257.1_3, PK23259.2_2, PK23272.1, PK23287.1, PK23287.2, PK23299.1_17, PK23299.1_21, PK23299.1_33, PK23299.1_7, PK23306.1, PK23306.1_2, PK23348.1, PK23348.1_2, PK23348.1_3, PK23370.1, PK23379.1_2, PK23380.1, PK23381.1, PK23387.1_3, PK23512.1,
PK23512.1_2, PK23530.1, PK23607.1, PK23608.1_3, PK23621.1_3, PK23642.2, PK23642.2_2, PK23672.1_2, PK23690.1, PK23690.1_2, PK23779.1_2, PK23779.1_4, PK23812.1_2, PK23842.1, PK23847.1, PK23853.1_4, PK23934.1, PK23967.1, PK23999.1, PK23999.1_2, PK24014.1_5, PK24027.1, PK24027.1_2, PK24056.1, PK24057.1,
PK24065.1, PK24070.1, PK24146.1, PK24168.1_3, PK24185.1_4, PK24187.2, PK24201.1_2, PK24237.1, PK24237.1_2, PK24278.1, PK24306.1_2, PK24306.1_3, PK24339.1, PK24361.1_2, PK24395.1, PK24397.1, PK24435.1_2, PK24473.1_3, PK24508.1_2, PK24508.1_3, PK24513.1_2, PK24549.1, PK24549.1_2, PK24616.1_3, PK24683.1_4,
PK24691.1, PK24733.1, PK24733.1_2, PK24742.1, PK24784.1, PK24809.1_2, PK24872.1, PK24887.2, PK24887.4, PK24946.1, PK24948.1, PK24967.1, PK25017.1_2, PK25029.1, PK25069.1_2, PK25073.1, PK25073.1_2, PK25106.1, PK25119.1, PK25119.1_2, PK25130.1, PK25140.1, PK25151.1, PK25182.1_2, PK25182.1_3,
PK25184.1, PK25184.2, PK25189.1, PK25200.1_2, PK25200.1_3, PK25239.1, PK25240.1, PK25275.2, PK25339.1_5, PK25400.1, PK25410.1, PK25412.1, PK25428.1, PK25428.1_2, PK25485.1_2, PK25510.2, PK25529.1_8, PK25552.1, PK25556.1_2, PK25560.1, PK25593.1_4, PK25601.2, PK25601.3, PK25648.1, PK25664.1_2,
PK25694.1, PK25817.1, PK25817.1_2, PK25834.1_22, PK25834.1_36, PK25834.1_46, PK25834.1_6, PK25834.1_71, PK25890.1_3, PK26000.1_5, PK26000.2, PK26009.1, PK26009.1_3, PK26041.1_3, PK26044.2, PK26044.2_2, PK26062.1, PK26062.1_2, PK26076.1, PK26118.1_2, PK26118.1_3, PK26118.1_4, PK26118.1_5, PK26129.1_2, PK26133.1_2,
PK26250.1_2, PK26268.1, PK26292.1, PK26292.1_2, PK26371.1_2, PK26371.1_3, PK26377.1_2, PK26387.1, PK26398.1, PK26418.1_2, PK26535.1, PK26535.1_2, PK26535.1_3, PK26590.1, PK26606.1, PK26737.1, PK26739.1, PK26750.1, PK26775.1_2, PK26775.1_3, PK26812.1, PK26816.1, PK26816.1_2, PK26821.1, PK26861.1,
PK26908.1_2, PK26908.1_4, PK26965.1, PK27041.1, PK27043.1, PK27070.1_151, PK27070.1_188, PK27070.1_300, PK27070.1_324, PK27070.1_333, PK27070.1_342, PK27070.1_364, PK27070.1_39, PK27070.1_405, PK27070.1_411, PK27070.1_419, PK27070.1_599, PK27070.1_73, PK27070.1_90, PK27087.1, PK27118.1_2, PK27220.1, PK27235.1_2, PK27314.1, PK27366.1,
PK27366.1_2, PK27388.1, PK27394.1, PK27416.1, PK27477.1_2, PK27492.1, PK27492.2, PK27522.1, PK27522.1_2, PK27562.1_2, PK27577.1, PK27601.1_2, PK27622.1, PK27637.1_2, PK27666.1, PK27671.1, PK27734.2_2, PK27762.1_2, PK27791.1_2, PK27798.1, PK27798.1_2, PK27852.1_2, PK27865.1_2, PK27865.1_3, PK27881.1,
PK27890.1_2, PK27905.1_3, PK27925.1_3, PK27960.1, PK27992.1, PK28001.1_2, PK28001.1_3, PK28006.1_3, PK28022.1, PK28022.1_3, PK28053.1_2, PK28053.1_3, PK28131.1, PK28142.1_2, PK28143.1_2, PK28151.1, PK28327.1_2, PK28339.2, PK28339.3, PK28339.4, PK28339.4_2, PK28392.1, PK28418.1_11, PK28418.1_37, PK28431.1_3,
PK28479.1_2, PK28514.1, PK28531.1, PK28553.1_3, PK28598.1, PK28598.1_3, PK28598.1_4, PK28654.1_2, PK28658.1, PK28676.1, PK28722.1_4, PK28838.1_2, PK28928.1_2, PK29021.1, PK29042.1, PK29064.1_3, PK29135.1_2, PK29135.1_4, PK29165.1, PK29165.1_2, PK29168.1_2, PK29188.1, PK29188.1_2, PK29235.1, PK29292.1,
PK29348.1_2, PK29388.1_4, PK29399.1, PK29399.1_2, PK29418.1, PK29456.1_6, PK29518.1_3, PK29532.1_2, PK29567.1_4, PK29589.1_2, PK29628.1, PK29634.1, PK29647.1_5, PK29658.1, PK29661.1, PK29675.1, PK29775.1, PK29800.1_2
